Organism: Pararhizobium antarcticum. Proteins placed by automatic annotation (unreviewed entries).

Member: molybdopterin synthase (EC 2.8.1.12). Genes: AX760_09680 (A0A657LYZ2)
  2 [molybdopterin-synthase sulfur-carrier protein]-C-terminal-Gly-aminoethanethioate + cyclic pyranopterin phosphate + H2O = molybdopterin + 2 [molybdopterin-synthase sulfur-carrier protein]-C-terminal Gly-Gly + 2 H(+) [RHEA:26333]
Member: molybdopterin molybdotransferase (EC 2.10.1.1). Genes: AX760_11610 (A0A657LWH0)
  adenylyl-molybdopterin + molybdate = Mo-molybdopterin + AMP + H(+) [RHEA:35047]
Member: GTP 3',8-cyclase (EC 4.1.99.22). Genes: moaA (AX760_05480, A0A657LQ64)
  GTP + AH2 + S-adenosyl-L-methionine = (8S)-3',8-cyclo-7,8-dihydroguanosine 5'-triphosphate + 5'-deoxyadenosine + L-methionine + A + H(+) [RHEA:49576]
Member: cyclic pyranopterin monophosphate synthase (EC 4.6.1.17). Genes: moaC (AX760_11605, A0A657LY75)
  (8S)-3',8-cyclo-7,8-dihydroguanosine 5'-triphosphate = cyclic pyranopterin phosphate + diphosphate [RHEA:49580]
Other members. Genes: AX760_10125 (A0A657LYR9)

Pathway: molybdopterin biosynthesis (cofactor biosynthesis) in Pararhizobium antarcticum.
